# Protein biosynthesis > organelle machinery > translation elongation > elongation factor (EF-P)

Organism: Phyllostachys edulis
Source: MapMan bin assignment (PLAZA 5.0)

Genes assigned to this bin (3):
- PH02Gene03418
- PH02Gene15785
- PH02Gene38402

Identifier: 17.7.4.4
Parent bin: Protein biosynthesis > organelle machinery > translation elongation
